Acetyl-CoA biosynthesis in Conchiformibius steedae

Class: Metabolic intermediate biosynthesis. Proteins placed by automatic annotation (unreviewed entries).

Sub-pathway: acetyl-CoA from acetate
Step 1 of 2: acetate kinase (EC 2.7.2.1). Genes: ackA (EII21_00750, A0A3P2ABL3)
  acetate + ATP = acetyl phosphate + ADP [RHEA:11352]
